One subsystem of 16bestgem Fistulifera solaris, a genome-scale metabolic model of Fistulifera solaris: 5 reactions and 12 genes.

reaction | equation | compartment | EC | gene rule | PMID
phosphoribosylaminoimidazole carboxylase | 5-amino-1-(5-phospho-D-ribosyl)imidazole-4-carboxylate + 2 H+ ⇌ 5-amino-1-(5-phospho-β-D-ribosyl)imidazole + CO2 | cytosol | - | FisN_21Lh072 and FisN_21Hh072 | -
phosphoribosylaminoimidazolecarboxamide formyltransferase / IMP cyclohydrolase | IMP + H2O ⇌ 5-formamido-1-(5-phospho-D-ribosyl)-imidazole-4-carboxamide | cytosol | - | FisN_7Lh210 and FisN_7Hh210 | -
phosphoribosylaminoimidazolecarboxamide formyltransferase / IMP cyclohydrolase | an N10-formyltetrahydrofolate + 5-amino-1-(5-phospho-D-ribosyl)imidazole-4-carboxamide ⇌ a tetrahydrofolate + 5-formamido-1-(5-phospho-D-ribosyl)-imidazole-4-carboxamide | cytosol | - | FisN_7Lh210 and FisN_7Hh210 | -
phosphoribosylaminoimidazole-succinocarboxamide synthase | ATP + 5-amino-1-(5-phospho-D-ribosyl)imidazole-4-carboxylate + L-aspartate → H+ + ADP + phosphate + 5'-phosphoribosyl-4-(N-succinocarboxamide)-5-aminoimidazole | cytosol | - | (FisN_16Lh059 and FisN_16Hh059) or (FisN_21Lh072 and FisN_21Hh072) or (FisN_28Hh022 and FisN_28Lh022) | -
adenylosuccinate lyase | 5'-phosphoribosyl-4-(N-succinocarboxamide)-5-aminoimidazole → fumarate + 5-amino-1-(5-phospho-D-ribosyl)imidazole-4-carboxamide | cytosol | - | (FisN_1Lh103 and FisN_1Hh103) or (FisN_13Lh103 and FisN_13Hh103) | -

Genes: FisN_1Lh103, FisN_1Hh103, FisN_13Lh103, FisN_13Hh103, FisN_7Lh210, FisN_7Hh210, FisN_21Lh072, FisN_21Hh072, FisN_16Lh059, FisN_16Hh059, FisN_28Hh022, FisN_28Lh022

Subsystem: inosine-5'-phosphate biosynthesis II